Ligand: SLITRK5
Organism: Gallus gallus

Receptors in cell-cell communication lists:
1. PTPRD: listed by ConnectomeDB2025; inferred from the human pair; PMID 26004511